One subsystem of EMBL GEMs Sporosarcina psychrophila DSM 6497, a genome-scale metabolic model of Sporosarcina psychrophila DSM 6497: 111 reactions and 146 genes.
The model file names no subsystems; reactions are grouped by the subsystem or pathway that their identifiers have in BiGG, VMH, KEGG or MetaCyc, so a group may be only a fragment of its pathway.

1. 2  hydroxymethyl phenol transport inout via proton symport
   H+ [extracellular space] + 2 Hydroxymethyl phenol [extracellular space] <=> H+ [cytosol] + 2 Hydroxymethyl phenol [cytosol]

2. 2 Phosphoglycolate transport inout via proton symport
   H+ [extracellular space] + 2-Phosphoglycolate [extracellular space] <=> 2-Phosphoglycolate [cytosol] + H+ [cytosol]

3. 3  AMP transport inout via proton symport
   3'-AMP [extracellular space] + H+ [extracellular space] <=> H+ [cytosol] + 3'-AMP [cytosol]

4. 3  CMP transport in via proton symport
   3'-cmp [extracellular space] + H+ [extracellular space] <=> H+ [cytosol] + 3'-cmp [cytosol]

5. Guanosine 3  phsophate transport inout via proton symport
   3'-GMP [extracellular space] + H+ [extracellular space] <=> H+ [cytosol] + 3'-GMP [cytosol]

6. 3  UMP transport in via proton symport
   3'-UMP [extracellular space] + H+ [extracellular space] <=> H+ [cytosol] + 3'-UMP [cytosol]

7. L arabinitol transport via passive diffusion
   L Arabinitol [extracellular space] <=> L Arabinitol [cytosol]

8. Agmatine/putrescine antiporter (periplasm)
   Putrescine [cytosol] + Agmatine [periplasm] <=> Agmatine [cytosol] + Putrescine [periplasm]
   Genes: WP_067206690.1

9. L-alanine transport via ABC system
   ATP [cytosol] + H2O [cytosol] + L-Alanine [extracellular space] => ADP [cytosol] + L-Alanine [cytosol] + H+ [cytosol] + Phosphate [cytosol]
   Genes: WP_067206355.1 and WP_067206357.1 and WP_067206360.1 and WP_067206363.1 and WP_067208573.1

10. Arbutin transport via PEPPyr PTS
   Phosphoenolpyruvate [cytosol] + Arbutin [extracellular space] => Arbutin 6-phosphate [cytosol] + Pyruvate [cytosol]

11. L aspartate reversible transport via proton symport
   L-Aspartate [extracellular space] + H+ [extracellular space] <=> L-Aspartate [cytosol] + H+ [cytosol]
   Genes: WP_067211029.1

12. Beta Alanine transport in via proton symport
   Beta-Alanine [extracellular space] + H+ [extracellular space] => Beta-Alanine [cytosol] + H+ [cytosol]
   Genes: WP_067213580.1

13. R R  butanediol transport
   R R 2 3 Butanediol [cytosol] <=> R R 2 3 Butanediol [extracellular space]

14. Calcium efflux  via ABC system, EC 3.6.3, 3.6.3.8
   ATP [cytosol] + Calcium [cytosol] + H2O [cytosol] => ADP [cytosol] + H+ [cytosol] + Phosphate [cytosol] + Calcium [extracellular space]
   Genes: WP_067207726.1

15. Calcium transport inout via proton antiporter
   Calcium [cytosol] + H+ [extracellular space] <=> H+ [cytosol] + Calcium [extracellular space]
   Genes: WP_067213987.1

16. Cadmium transport out via ABC system, EC 3.6.3.46
   ATP [cytosol] + Cadmium [cytosol] + H2O [cytosol] => ADP [cytosol] + H+ [cytosol] + Phosphate [cytosol] + Cadmium [extracellular space]
   Genes: WP_067205780.1

17. Cadminum transport out via antiport
   Cadmium [cytosol] + H+ [extracellular space] + Potassium [extracellular space] => H+ [cytosol] + Potassium [cytosol] + Cadmium [extracellular space]
   Genes: WP_067209179.1

18. Cellobiose transport via PEP:Pyr PTS
   Phosphoenolpyruvate [cytosol] + Cellobiose [extracellular space] => Pyruvate [periplasm] + 6pgg c [cytosol]
   Genes: WP_067205726.1

19. Choline transport via ABC system
   ATP [cytosol] + H2O [cytosol] + Choline [extracellular space] => ADP [cytosol] + Choline [cytosol] + H+ [cytosol] + Phosphate [cytosol]
   Genes: (WP_067205158.1 and WP_067205160.1) or (WP_067213638.1 and WP_067213639.1 and WP_067213640.1 and WP_067214104.1)

20. Choline sulfate transport in via ABC system
   ATP [cytosol] + H2O [cytosol] + Choline sulfate [extracellular space] => ADP [cytosol] + H+ [cytosol] + Phosphate [cytosol] + Choline sulfate [cytosol]
   Genes: WP_067213638.1 and WP_067213639.1 and WP_067213640.1 and WP_067214104.1

21. Cobalt transport via ABC system
   ATP [cytosol] + H2O [cytosol] + Co2+ [extracellular space] => ADP [cytosol] + Co2+ [cytosol] + H+ [cytosol] + Phosphate [cytosol]
   Genes: WP_067204821.1 and WP_067204824.1 and WP_067204827.1

22. L-carnitine transport via ABC system
   ATP [cytosol] + H2O [cytosol] + L-Carnitine [extracellular space] => ADP [cytosol] + L-Carnitine [cytosol] + H+ [cytosol] + Phosphate [cytosol]
   Genes: (WP_067205158.1 and WP_067205160.1) or (WP_067213638.1 and WP_067213639.1 and WP_067213640.1 and WP_067214104.1)

23. Chromate transport out via proton antiport
   H+ [extracellular space] + Chromate [cytosol] => H+ [cytosol] + Chromate [extracellular space]
   Genes: WP_082786782.1

24. Cytosine transport in via proton symport
   Cytosine [extracellular space] + H+ [extracellular space] => Cytosine [cytosol] + H+ [cytosol]
   Genes: WP_067212580.1

25. Copper export via ATPase, EC 3.6.3.4
   ATP [cytosol] + Cu2+ [cytosol] + H2O [cytosol] => ADP [cytosol] + H+ [cytosol] + Phosphate [cytosol] + Cu2+ [extracellular space]
   Genes: WP_067209187.1

26. Cytidine transport in via proton symport
   Cytidine [extracellular space] + H+ [extracellular space] => Cytidine [cytosol] + H+ [cytosol]
   Genes: WP_067210518.1

27. D-alanine transport via proton symport
   D-Alanine [extracellular space] + H+ [extracellular space] <=> D-Alanine [cytosol] + H+ [cytosol]
   Genes: WP_067205774.1 or WP_067207715.1 or WP_067208616.1 or WP_067208625.1

28. Dihydroxyacetone transport via facilitated diffusion
   Dihydroxyacetone [extracellular space] <=> Dihydroxyacetone [cytosol]

29. Dipeptide transport via ABC system  cgly
   ATP [cytosol] + H2O [cytosol] + Cys-Gly [extracellular space] => ADP [cytosol] + Cys-Gly [cytosol] + H+ [cytosol] + Phosphate [cytosol]
   Genes: WP_067210677.1 and WP_067210678.1 and WP_067210680.1 and WP_067211880.1

30. D-serine transport via proton symport
   H+ [extracellular space] + D-Serine [extracellular space] <=> H+ [cytosol] + D-Serine [cytosol]
   Genes: WP_067205774.1 or WP_067208625.1

31. Ethanolamine transport inout via proton symport
   Ethanolamine [extracellular space] + H+ [extracellular space] => Ethanolamine [cytosol] + H+ [cytosol]
   Genes: WP_067213537.1

32. Iron (II) transport via ABC system
   ATP [cytosol] + H2O [cytosol] + Fe2+ [extracellular space] => ADP [cytosol] + Fe2+ [cytosol] + H+ [cytosol] + Phosphate [cytosol]
   Genes: WP_067204112.1 or WP_067208165.1

33. Iron  III  dicitrate transport via ABC system
   ATP [cytosol] + H2O [cytosol] + 2 Citrate [extracellular space] + Fe3+ [extracellular space] => ADP [cytosol] + 2 Citrate [cytosol] + Fe3+ [cytosol] + H+ [cytosol] + Phosphate [cytosol]
   Genes: WP_067205471.1 and WP_067205474.1 and WP_067205476.1

34. D-fructose transport via PEP:Pyr PTS
   Phosphoenolpyruvate [cytosol] + D-Fructose [extracellular space] => D-Fructose 1-phosphate [cytosol] + Pyruvate [cytosol]
   Genes: WP_067213874.1 or (WP_067208839.1 and WP_067208842.1 and WP_067213874.1)

35. Fumarate reversible transport via symport
   Fumarate [extracellular space] + H+ [extracellular space] <=> Fumarate [cytosol] + H+ [cytosol]
   Genes: WP_067204191.1

36. Galactitol transport via PEP:Pyr PTS
   Phosphoenolpyruvate [cytosol] + Galactitol [extracellular space] => Galactitol 1-phosphate [cytosol] + Pyruvate [cytosol]

37. D-galacturonate transport via proton symport, reversible
   D-Galacturonate [extracellular space] + H+ [extracellular space] <=> D-Galacturonate [cytosol] + H+ [cytosol]
   Genes: WP_082786553.1

38. D-glucosamine transport via PEP:Pyr PTS
   Phosphoenolpyruvate [cytosol] + D-Glucosamine [extracellular space] => D-Glucosamine 6-phosphate [cytosol] + Pyruvate [cytosol]
   Genes: WP_067208839.1 and WP_067208842.1 and WP_067210670.1

39. Gamma butyrobetaine transport in via ABC system
   ATP [cytosol] + H2O [cytosol] + Gamma-butyrobetaine [extracellular space] => ADP [cytosol] + Gamma-butyrobetaine [cytosol] + H+ [cytosol] + Phosphate [cytosol]
   Genes: WP_067213638.1 and WP_067213639.1 and WP_067213640.1 and WP_067214104.1

40. D gluconate transport via proton symport
   H+ [extracellular space] + D Gluconate [extracellular space] => H+ [cytosol] + D Gluconate [cytosol]
   Genes: WP_067211010.1

41. D-gluconate transport via proton symport, reversible
   D-Gluconate [extracellular space] + H+ [extracellular space] <=> D-Gluconate [cytosol] + H+ [cytosol]
   Genes: WP_067209040.1 or WP_067210563.1 or WP_067211010.1

42. D-glucose transport via PEP:Pyr PTS
   Phosphoenolpyruvate [cytosol] + D-Glucose [extracellular space] => D-Glucose 6-phosphate [cytosol] + Pyruvate [cytosol]
   Genes: (WP_067206846.1 and WP_067210670.1) or (WP_067206846.1 and WP_067208839.1 and WP_067208842.1)

43. D-glucuronate transport via proton symport, reversible
   D-Glucuronate [extracellular space] + H+ [extracellular space] <=> D-Glucuronate [cytosol] + H+ [cytosol]
   Genes: WP_067212889.1 or WP_082786553.1

44. L-glutamine transport via ABC system, EC 3.6.3.21
   ATP [cytosol] + H2O [cytosol] + L-Glutamine [extracellular space] => ADP [cytosol] + L-Glutamine [cytosol] + H+ [cytosol] + Phosphate [cytosol]
   Genes: (WP_067206907.1 and WP_067213326.1 and WP_082786746.1) or (WP_067207197.1 and WP_067207199.1 and WP_067207201.1) or (WP_067211810.1 and WP_067211812.1 and WP_067211814.1 and WP_067214032.1)

45. L-glutamate transport via ABC system, EC 3.6.3.21
   ATP [cytosol] + H2O [cytosol] + L-Glutamate [extracellular space] => ADP [cytosol] + L-Glutamate [cytosol] + H+ [cytosol] + Phosphate [cytosol]
   Genes: WP_067204261.1 and WP_082786800.1

46. L glutamate transport via proton symport  reversible
   L-Glutamate [extracellular space] + H+ [extracellular space] <=> L-Glutamate [cytosol] + H+ [cytosol]
   Genes: WP_067206328.1 or WP_067211029.1 or WP_067213410.1

47. Na+/glutamate symport
   L-Glutamate [extracellular space] + Sodium [extracellular space] => L-Glutamate [cytosol] + Sodium [cytosol]
   Genes: WP_067211029.1 or WP_082786789.1

48. Glycine betaine transport via ABC system
   ATP [cytosol] + H2O [cytosol] + Glycine betaine [extracellular space] => ADP [cytosol] + Glycine betaine [cytosol] + H+ [cytosol] + Phosphate [cytosol]
   Genes: (WP_067205158.1 and WP_067205160.1) or (WP_067207174.1 and WP_067207181.1 and WP_067207184.1) or (WP_067213638.1 and WP_067213639.1 and WP_067213640.1 and WP_067214104.1)

49. Glycine betaine transport via proton symport, reversible
   Glycine betaine [extracellular space] + H+ [extracellular space] <=> Glycine betaine [cytosol] + H+ [cytosol]
   Genes: WP_067207366.1 or WP_067213849.1

50. Sn-Glycerol 3-phosphate transport via ABC system, EC 3.6.3.20
   ATP [cytosol] + H2O [cytosol] + Glycerol 3-phosphate [extracellular space] => ADP [cytosol] + Glycerol 3-phosphate [cytosol] + H+ [cytosol] + Phosphate [cytosol]
   Genes: WP_067212201.1 and WP_067212202.1 and WP_067214048.1

51. Glycerol transport via uniport (facilitated diffusion)
   Glycerol [extracellular space] => Glycerol [cytosol]
   Genes: WP_067213563.1

52. Hexadecanoate transport via proton symport
   H+ [periplasm] + Hexadecanoate (n-C16:0) [periplasm] => H+ [cytosol] + Hexadecanoate (n-C16:0) [cytosol]
   Genes: WP_067213145.1

53. Hexanesulfonate transport via ABC system
   ATP [cytosol] + H2O [cytosol] + Hexanesulfonate [extracellular space] => ADP [cytosol] + H+ [cytosol] + Phosphate [cytosol] + Hexanesulfonate [cytosol]
   Genes: WP_067207423.1 and WP_067213597.1 and WP_067214099.1

54. Mercury transport
   Hg2+ [extracellular space] <=> Hg2+ [cytosol]
   Genes: WP_082786566.1

55. L histidine reversible transport via proton symport
   H+ [extracellular space] + L-Histidine [extracellular space] <=> H+ [cytosol] + L-Histidine [cytosol]
   Genes: WP_067206690.1 or WP_067213545.1

56. Hydroquinone transport inout via proton symport
   H+ [extracellular space] + Hydroquinone [extracellular space] <=> H+ [cytosol] + Hydroquinone [cytosol]

57. Indoleacetaldehyde transport  extracellular
   Indole 3 acetaldehyde [cytosol] <=> Indole 3 acetaldehyde [extracellular space]

58. L-isoleucine transport via ABC system
   ATP [cytosol] + H2O [cytosol] + L-Isoleucine [extracellular space] => ADP [cytosol] + H+ [cytosol] + L-Isoleucine [cytosol] + Phosphate [cytosol]
   Genes: WP_067206355.1 and WP_067206357.1 and WP_067206360.1 and WP_067206363.1 and WP_067208573.1

59. L isoleucine reversible transport via proton symport
   H+ [extracellular space] + L-Isoleucine [extracellular space] <=> H+ [cytosol] + L-Isoleucine [cytosol]
   Genes: WP_067207434.1 or WP_067214042.1

60. Inositol transport in via proton symport
   H+ [extracellular space] + Myo-Inositol [extracellular space] <=> H+ [cytosol] + Myo-Inositol [cytosol]

61. Cysteate transport via ABC system
   ATP [cytosol] + H2O [cytosol] + L-Cysteate [extracellular space] => ADP [cytosol] + H+ [cytosol] + Phosphate [cytosol] + L-Cysteate [cytosol]
   Genes: WP_067207423.1 and WP_067213597.1 and WP_067214099.1

62. L-leucine transport via ABC system
   ATP [cytosol] + H2O [cytosol] + L-Leucine [extracellular space] => ADP [cytosol] + H+ [cytosol] + L-Leucine [cytosol] + Phosphate [cytosol]
   Genes: WP_067206355.1 and WP_067206357.1 and WP_067206360.1 and WP_067206363.1 and WP_067208573.1

63. L leucine reversible transport via proton symport
   H+ [extracellular space] + L-Leucine [extracellular space] <=> H+ [cytosol] + L-Leucine [cytosol]
   Genes: WP_067207434.1 or WP_067214042.1

64. L lysine transport out via proton antiport reversible
   L-Lysine [cytosol] + H+ [extracellular space] => H+ [cytosol] + L-Lysine [extracellular space]
   Genes: WP_067204954.1 or WP_067206787.1

65. Malate HNa lactate antiporter
   L-Lactate [cytosol] + Sodium [cytosol] + 2 H+ [extracellular space] + L-Malate [extracellular space] => 2 H+ [cytosol] + L-Malate [cytosol] + L-Lactate [extracellular space] + Sodium [extracellular space]
   Genes: WP_067206876.1

66. L malate reversible transport via proton symport
   H+ [extracellular space] + L-Malate [extracellular space] <=> H+ [cytosol] + L-Malate [cytosol]
   Genes: WP_067204191.1

67. MAN1P transport inout via proton symport
   H+ [extracellular space] + D-Mannose 1-phosphate [extracellular space] <=> H+ [cytosol] + D-Mannose 1-phosphate [cytosol]

68. MAN6P transport inout via proton symport
   H+ [extracellular space] + D-Mannose 6-phosphate [extracellular space] <=> H+ [cytosol] + D-Mannose 6-phosphate [cytosol]

69. Mannotriose transport via ABC transporter
   ATP [cytosol] + H2O [cytosol] + Mannotriose (beta-1,4) [extracellular space] => ADP [cytosol] + H+ [cytosol] + Phosphate [cytosol] + Mannotriose (beta-1,4) [cytosol]

70. L-methionine transport via ABC system
   ATP [cytosol] + H2O [cytosol] + L-Methionine [extracellular space] => ADP [cytosol] + H+ [cytosol] + L-Methionine [cytosol] + Phosphate [cytosol]
   Genes: (WP_067204224.1 and WP_067207236.1 and WP_067207239.1) or (WP_067206317.1 and WP_067206320.1 and WP_067206326.1)

71. L methionine S oxide transport via ABC system
   ATP [cytosol] + H2O [cytosol] + L Methionine S oxide [extracellular space] => ADP [cytosol] + H+ [cytosol] + Phosphate [cytosol] + L Methionine S oxide [cytosol]
   Genes: WP_067206317.1 and WP_067206320.1 and WP_067206326.1

72. L methionine R oxide transport via ABC system
   ATP [cytosol] + H2O [cytosol] + L methionine R oxide [extracellular space] => ADP [cytosol] + H+ [cytosol] + Phosphate [cytosol] + L methionine R oxide [cytosol]
   Genes: WP_067206317.1 and WP_067206320.1 and WP_067206326.1

73. Magnesium transport in/out via permease (no H+)
   Magnesium [extracellular space] => Magnesium [cytosol]
   Genes: WP_067204254.1 or WP_067206826.1

74. Manganese transport via ABC system, EC 3.6.3.35
   ATP [cytosol] + H2O [cytosol] + Mn2+ [extracellular space] => ADP [cytosol] + H+ [cytosol] + Mn2+ [cytosol] + Phosphate [cytosol]
   Genes: WP_067206496.1 or (WP_067210221.1 and WP_067210223.1)

75. Mannitol transport via PEP:Pyr PTS
   Phosphoenolpyruvate [cytosol] + D-Mannitol [extracellular space] => D-Mannitol 1-phosphate [cytosol] + Pyruvate [cytosol]
   Genes: WP_067208839.1 and WP_067208842.1 and WP_067213927.1

76. Molybdate transport via ABC system, EC 3.6.3.29
   ATP [cytosol] + H2O [cytosol] + Molybdate [extracellular space] => ADP [cytosol] + H+ [cytosol] + Molybdate [cytosol] + Phosphate [cytosol]
   Genes: (WP_067204840.1 and WP_067204842.1 and WP_067204845.1) or (WP_067204840.1 and WP_067204842.1 and WP_067204847.1)

77. Methanesulfonate transport via ABC system
   ATP [cytosol] + H2O [cytosol] + Methanesulfonate [extracellular space] => ADP [cytosol] + H+ [cytosol] + Methanesulfonate [cytosol] + Phosphate [cytosol]
   Genes: WP_067207423.1 and WP_067213597.1 and WP_067214099.1

78. Sodium proton antiporter (H:NA is 2)
   Sodium [cytosol] + 2 H+ [extracellular space] => 2 H+ [cytosol] + Sodium [extracellular space]
   Genes: WP_067204741.1

79. Ammonia ireversible transport (periplasm)
   H+ [periplasm] + Ammonium [periplasm] => H+ [cytosol] + Ammonium [cytosol]
   Genes: WP_082786454.1

80. Nickel transport via ABC system, EC 3.6.3.24
   ATP [cytosol] + H2O [cytosol] + Nickel [extracellular space] => ADP [cytosol] + H+ [cytosol] + Nickel [cytosol] + Phosphate [cytosol]
   Genes: WP_067205528.1 and WP_067213620.1 and WP_067213622.1 and WP_067213657.1 and WP_067214103.1

81. O-antigen unit (O5) translocase
   H+ [periplasm] + Undecaprenyl diphosphate galactose-rhamnose-mannose-abequose-acetyl [cytosol] => H+ [cytosol] + Undecaprenyl diphosphate galactose-rhamnose-mannose-abequose-acetyl [periplasm]

82. O-antigen unit (O5) translocase
   Undecaprenyl diphosphate galactose-rhamnose-mannose-abequose-acetyl [periplasm] => Undecaprenyl diphosphate galactose-rhamnose-mannose-abequose-acetyl [extracellular space]

83. L phenylalanine reversible transport via proton symport
   H+ [extracellular space] + L-Phenylalanine [extracellular space] <=> H+ [cytosol] + L-Phenylalanine [cytosol]
   Genes: WP_067206690.1

84. Phosphate transport via ABC system, EC 3.6.3.27
   ATP [cytosol] + H2O [cytosol] + Phosphate [extracellular space] => ADP [cytosol] + H+ [cytosol] + 2 Phosphate [cytosol]
   Genes: WP_067213825.1 or (WP_067204884.1 and WP_067204887.1 and WP_067204890.1 and WP_067213801.1) or (WP_067205649.1 and WP_067205651.1 and WP_067213825.1 and WP_082786475.1)

85. Phosphate transport in/out via three Na+ symporter
   3 Sodium [extracellular space] + Phosphate [extracellular space] => 3 Sodium [cytosol] + Phosphate [cytosol]
   Genes: WP_067210208.1

86. L-proline transport via ABC system
   ATP [cytosol] + H2O [cytosol] + L-Proline [extracellular space] => ADP [cytosol] + H+ [cytosol] + Phosphate [cytosol] + L-Proline [cytosol]
   Genes: (WP_067205158.1 and WP_067205160.1) or (WP_067205163.1 and WP_067207999.1)

87. Raffinose transport in via proton symport
   H+ [extracellular space] + Raffinose [extracellular space] => H+ [cytosol] + Raffinose [cytosol]

88. Riboflavin transport in via proton symport
   H+ [extracellular space] + Riboflavin [extracellular space] => H+ [cytosol] + Riboflavin [cytosol]
   Genes: WP_067210434.1

89. L serine reversible transport via proton symport
   H+ [extracellular space] + L-Serine [extracellular space] <=> H+ [cytosol] + L-Serine [cytosol]
   Genes: WP_067208625.1

90. Sulfate transport in via proton symport
   H+ [extracellular space] + Sulfate [extracellular space] => H+ [cytosol] + Sulfate [cytosol]
   Genes: WP_067210751.1 or WP_067212174.1 or WP_082786805.1

91. Spermidine transport via ABC system, EC 3.6.3.31
   ATP [cytosol] + H2O [cytosol] + Spermidine [extracellular space] => ADP [cytosol] + H+ [cytosol] + Phosphate [cytosol] + Spermidine [cytosol]
   Genes: WP_067211626.1 and WP_067211627.1 and WP_067211630.1 and WP_067211632.1

92. Spermidine transport in via proton symport
   H+ [periplasm] + Spermidine [periplasm] => H+ [cytosol] + Spermidine [cytosol]

93. Sulfur diffusion
   Sulfur [extracellular space] <=> Sulfur [cytosol]
   Genes: none (spontaneous)

94. Sucrose transport via PEP:Pyr PTS
   Phosphoenolpyruvate [cytosol] + Sucrose [extracellular space] => Pyruvate [cytosol] + Sucrose 6-phosphate [cytosol]
   Genes: WP_067208839.1 and WP_067208842.1 and WP_067212496.1

95. Taurine transport via ABC system, EC 3.6.3.36
   ATP [cytosol] + H2O [cytosol] + Taurine [extracellular space] => ADP [cytosol] + H+ [cytosol] + Phosphate [cytosol] + Taurine [cytosol]
   Genes: WP_067207423.1 and WP_067213597.1 and WP_067214099.1

96. Thymidine transport in via proton symport
   H+ [extracellular space] + Thymidine [extracellular space] => H+ [cytosol] + Thymidine [cytosol]
   Genes: WP_067210518.1

97. Thymine transport inout via proton symport
   H+ [extracellular space] + Thymine [extracellular space] <=> H+ [cytosol] + Thymine [cytosol]

98. L tryptophan reversible transport via proton symport
   H+ [extracellular space] + L-Tryptophan [extracellular space] <=> H+ [cytosol] + L-Tryptophan [cytosol]
   Genes: WP_067205940.1 or WP_067206690.1

99. L tyrosine reversible transport via proton symport
   H+ [extracellular space] + L-Tyrosine [extracellular space] <=> H+ [cytosol] + L-Tyrosine [cytosol]
   Genes: WP_067206690.1

100. Uracil transport in via proton symport
   H+ [extracellular space] + Uracil [extracellular space] => H+ [cytosol] + Uracil [cytosol]
   Genes: WP_067210723.1 or WP_067211428.1 or WP_082786452.1

101. Urate permease
   H+ [extracellular space] + Urate [extracellular space] <=> H+ [cytosol] + Urate [cytosol]
   Genes: WP_067204180.1 or WP_082786606.1

102. L-valine transport via ABC system
   ATP [cytosol] + H2O [cytosol] + L-Valine [extracellular space] => ADP [cytosol] + H+ [cytosol] + Phosphate [cytosol] + L-Valine [cytosol]
   Genes: WP_067206355.1 and WP_067206357.1 and WP_067206360.1 and WP_067206363.1 and WP_067208573.1

103. L valine reversible transport via proton symport
   H+ [extracellular space] + L-Valine [extracellular space] <=> H+ [cytosol] + L-Valine [cytosol]
   Genes: WP_067207434.1 or WP_067214042.1

104. Xanthine transport in via proton symport
   H+ [extracellular space] + Xanthine [extracellular space] => H+ [cytosol] + Xanthine [cytosol]
   Genes: WP_067204180.1 or WP_082786606.1

105. D-xylose transport via ABC system
   ATP [cytosol] + H2O [cytosol] + D-Xylose [extracellular space] => ADP [cytosol] + H+ [cytosol] + Phosphate [cytosol] + D-Xylose [cytosol]
   Genes: WP_067208005.1 and WP_067208008.1 and WP_067208018.1

106. Nitrite transport in via proton symport, reversible
   H+ [extracellular space] + Nitrite [extracellular space] <=> H+ [cytosol] + Nitrite [cytosol]
   Genes: WP_067210647.1

107. Nitrite transport out via proton antiport
   Nitrite [cytosol] + H+ [extracellular space] => H+ [cytosol] + Nitrite [extracellular space]
   Genes: WP_067210647.1 or WP_067213451.1

108. D-ribose transport via ABC system, EC 3.6.3.17
   ATP [cytosol] + H2O [cytosol] + D-Ribose [extracellular space] => ADP [cytosol] + H+ [cytosol] + Phosphate [cytosol] + D-Ribose [cytosol]
   Genes: (WP_067208005.1 and WP_067212267.1 and WP_067212918.1 and WP_067212924.1) or (WP_067212260.1 and WP_067212262.1 and WP_067212264.1 and WP_067212267.1)

109. D ribose transport out via ABC system
   ATP [cytosol] + H2O [cytosol] + D-Ribose [cytosol] => ADP [cytosol] + H+ [cytosol] + Phosphate [cytosol] + D-Ribose [extracellular space]
   Genes: WP_067212260.1 and WP_067212262.1 and WP_067212264.1 and WP_067212267.1

110. Zinc transport out via antiport
   Zinc [cytosol] + H+ [extracellular space] + Potassium [extracellular space] => H+ [cytosol] + Potassium [cytosol] + Zinc [extracellular space]
   Genes: WP_067209179.1

111. Zinc transport via ABC system, EC 3.6.3.5
   ATP [cytosol] + H2O [cytosol] + Zinc [extracellular space] => ADP [cytosol] + H+ [cytosol] + Phosphate [cytosol] + Zinc [cytosol]
   Genes: WP_067206496.1 or (WP_067210221.1 and WP_067210223.1)

Genes: WP_067206690.1, WP_067206355.1, WP_067206357.1, WP_067206360.1, WP_067206363.1, WP_067208573.1, WP_067211029.1, WP_067213580.1, WP_067207726.1, WP_067213987.1, WP_067205780.1, WP_067209179.1, WP_067205726.1, WP_067205158.1, WP_067205160.1, WP_067213638.1, WP_067213639.1, WP_067213640.1, WP_067214104.1, WP_067204821.1, WP_067204824.1, WP_067204827.1, WP_082786782.1, WP_067212580.1, WP_067209187.1, WP_067210518.1, WP_067205774.1, WP_067207715.1, WP_067208616.1, WP_067208625.1, WP_067210677.1, WP_067210678.1, WP_067210680.1, WP_067211880.1, WP_067213537.1, WP_067204112.1, WP_067208165.1, WP_067205471.1, WP_067205474.1, WP_067205476.1, WP_067213874.1, WP_067208839.1, WP_067208842.1, WP_067204191.1, WP_082786553.1, WP_067210670.1, WP_067211010.1, WP_067209040.1, WP_067210563.1, WP_067206846.1, WP_067212889.1, WP_067206907.1, WP_067213326.1, WP_082786746.1, WP_067207197.1, WP_067207199.1, WP_067207201.1, WP_067211810.1, WP_067211812.1, WP_067211814.1, WP_067214032.1, WP_067204261.1, WP_082786800.1, WP_067206328.1, WP_067213410.1, WP_082786789.1, WP_067207174.1, WP_067207181.1, WP_067207184.1, WP_067207366.1, WP_067213849.1, WP_067212201.1, WP_067212202.1, WP_067214048.1, WP_067213563.1, WP_067213145.1, WP_067207423.1, WP_067213597.1, WP_067214099.1, WP_082786566.1, WP_067213545.1, WP_067207434.1, WP_067214042.1, WP_067204954.1, WP_067206787.1, WP_067206876.1, WP_067204224.1, WP_067207236.1, WP_067207239.1, WP_067206317.1, WP_067206320.1, WP_067206326.1, WP_067204254.1, WP_067206826.1, WP_067206496.1, WP_067210221.1, WP_067210223.1, WP_067213927.1, WP_067204840.1, WP_067204842.1, WP_067204845.1, WP_067204847.1, WP_067204741.1, WP_082786454.1, WP_067205528.1, WP_067213620.1, WP_067213622.1, WP_067213657.1, WP_067214103.1, WP_067210647.1, WP_067213451.1, WP_067213825.1, WP_067204884.1, WP_067204887.1, WP_067204890.1, WP_067213801.1, WP_067205649.1, WP_067205651.1, WP_082786475.1, WP_067210208.1, WP_067205163.1, WP_067207999.1, WP_067208005.1, WP_067212267.1, WP_067212918.1, WP_067212924.1, WP_067212260.1, WP_067212262.1, WP_067212264.1, WP_067210434.1, WP_067210751.1, WP_067212174.1, WP_082786805.1, WP_067211626.1, WP_067211627.1, WP_067211630.1, WP_067211632.1, WP_067212496.1, WP_067205940.1, WP_067210723.1, WP_067211428.1, WP_082786452.1, WP_067204180.1, WP_082786606.1, WP_067208008.1, WP_067208018.1

Subsystem: Transport